Organism: Leifsonia soli. Proteins placed by automatic annotation (unreviewed entries).

Sub-pathway: N(2)-acetyl-L-ornithine from L-glutamate
Step 1 of 4: amino-acid N-acetyltransferase (EC 2.3.1.1); glutamate N-acetyltransferase (EC 2.3.1.35). Genes: argJ (BJ963_000246, A0A852SV35)
  L-glutamate + acetyl-CoA = N-acetyl-L-glutamate + CoA + H(+) [RHEA:24292]
  N(2)-acetyl-L-ornithine + L-glutamate = N-acetyl-L-glutamate + L-ornithine [RHEA:15349]
Step 2 of 4: acetylglutamate kinase (EC 2.7.2.8). Genes: argB (BJ963_000247, A0A852SUJ1)
  N-acetyl-L-glutamate + ATP = N-acetyl-L-glutamyl 5-phosphate + ADP [RHEA:14629]
Step 3 of 4: N-acetyl-gamma-glutamyl-phosphate reductase (EC 1.2.1.38). Genes: argC (BJ963_000245, A0A852SUK6)
  N-acetyl-L-glutamate 5-semialdehyde + phosphate + NADP(+) = N-acetyl-L-glutamyl 5-phosphate + NADPH + H(+) [RHEA:21588]

Sub-pathway: carbamoyl phosphate from bicarbonate
Step 1 of 1: carbamoyl-phosphate synthase (glutamine-hydrolyzing) (EC 6.3.5.5). Genes: carA (BJ963_001195, A0A852SX11)
  hydrogencarbonate + L-glutamine + 2 ATP + H2O = carbamoyl phosphate + L-glutamate + 2 ADP + phosphate + 2 H(+) [RHEA:18633]
  L-glutamine + H2O = L-glutamate + NH4(+) [RHEA:15889]
Step 1 of 1: carbamoyl-phosphate synthase (glutamine-hydrolyzing) (EC 6.3.5.5); carbamoyl-phosphate synthase (ammonia) (EC 6.3.4.16). Genes: carB (BJ963_001194, A0A852SY82)
  hydrogencarbonate + L-glutamine + 2 ATP + H2O = carbamoyl phosphate + L-glutamate + 2 ADP + phosphate + 2 H(+) [RHEA:18633]
  hydrogencarbonate + NH4(+) + 2 ATP = carbamoyl phosphate + 2 ADP + phosphate + 2 H(+) [RHEA:18029]

Sub-pathway: L-arginine from L-ornithine and carbamoyl phosphate
Step 2 of 3: argininosuccinate synthase (EC 6.3.4.5). Genes: argG (BJ963_002213, A0A852T1W3)
  L-citrulline + L-aspartate + ATP = 2-(N(omega)-L-arginino)succinate + AMP + diphosphate + H(+) [RHEA:10932]
Step 3 of 3: argininosuccinate lyase (EC 4.3.2.1). Genes: argH (BJ963_000250, A0A852SVE1)
  2-(N(omega)-L-arginino)succinate = fumarate + L-arginine [RHEA:24020]

Pathway: L-arginine biosynthesis (amino-acid biosynthesis) in Leifsonia soli.
